# Protein biosynthesis > organelle machinery > plastidial ribosome > large ribosomal subunit proteome > component psRPL17

Organism: Oryza sativa ssp. japonica
Source: MapMan bin assignment (PLAZA 5.0)

Genes assigned to this bin (1):
- LOC4334555 (large ribosomal subunit protein bL17c)

Identifier: 17.7.2.1.15
Parent bin: Protein biosynthesis > organelle machinery > plastidial ribosome > large ribosomal subunit proteome
